Secondary metabolism > terpenoids > mevalonate pathway > mevalonate kinase
Vanilla planifolia, MapMan bin assignment (PLAZA 5.0)

Identifier: 9.1.1.4
Parent bin: Secondary metabolism > terpenoids > mevalonate pathway

Genes assigned to this bin (1):
- HPP92_020860
